Phenylalanine, tyrosine and tryptophan biosynthesis - Sutterella megalosphaeroides
KEGG pathway sutt00400
Organism: Sutterella megalosphaeroides (Prokaryotes > Bacteria > Betaproteobacteria > Sutterella)
Genes are placed on KEGG's reference pathway by orthology. The organism may not use every step.
Only part of this genome's gene assignments is listed here.
Class: Metabolism > Amino acid metabolism

Phenylalanine biosynthesis, chorismate => phenylpyruvate => phenylalanine (module M00024, complete in this genome)
1) Chorismate <=> Prephenate (R01715, EC 5.4.99.5). Catalysed by chorismate mutase / prephenate dehydrogenase: SUTMEG_09480.
2) Prephenate => Phenylpyruvate. Prephenate <=> Phenylpyruvate + H2O + CO2 (R01373, EC 4.2.1.51, 4.2.1.91). Catalysed by cyclohexadienyl dehydratase: SUTMEG_05340.
3) Phenylpyruvate <=> L-Phenylalanine. L-Phenylalanine + 2-Oxoglutarate <=> Phenylpyruvate + L-Glutamate (R00694, EC 2.6.1.57, 2.6.1.9). Catalysed by histidinol-phosphate aminotransferase: SUTMEG_11290; aromatic-amino-acid transaminase: aspC (SUTMEG_13210).

Tyrosine biosynthesis, chorismate => HPP => tyrosine (module M00025, complete in this genome)
1) Chorismate <=> Prephenate. Reaction R01715 (SUTMEG_09480), as in step 1 of module M00024.
2) Prephenate <=> 3-(4-Hydroxyphenyl)pyruvate. Prephenate + NAD+ <=> 3-(4-Hydroxyphenyl)pyruvate + CO2 + NADH + H+ (R01728, EC 1.3.1.12). Catalysed by chorismate mutase / prephenate dehydrogenase: SUTMEG_09480.
3) 3-(4-Hydroxyphenyl)pyruvate <=> L-Tyrosine. L-Tyrosine + 2-Oxoglutarate <=> 3-(4-Hydroxyphenyl)pyruvate + L-Glutamate (R00734, EC 2.6.1.57, 2.6.1.9). Catalysed by histidinol-phosphate aminotransferase: SUTMEG_11290; aromatic-amino-acid transaminase: aspC.

Further reactions
* 3-Dehydroquinate <=> 3-Dehydroshikimate. 3-Dehydroquinate <=> 3-Dehydroshikimate + H2O (R03084, EC 4.2.1.10). Catalysed by 3-dehydroquinate dehydratase I: quiB (SUTMEG_08680).
* Prephenate => L-Arogenate. Oxaloacetate + L-Arogenate <=> L-Aspartate + Prephenate (R01731, EC 2.6.1.57). Catalysed by aromatic-amino-acid transaminase: aspC.
* L-Arogenate => L-Phenylalanine. L-Arogenate <=> L-Phenylalanine + H2O + CO2 (R00691, EC 4.2.1.51, 4.2.1.91). Catalysed by cyclohexadienyl dehydratase: SUTMEG_05340.

Modules complete in this genome
* Phenylalanine biosynthesis, chorismate => phenylpyruvate => phenylalanine (M00024)
* Tyrosine biosynthesis, chorismate => HPP => tyrosine (M00025)
